One subsystem of EMBL GEMs Arcobacter nitrofigilis DSM 7299, a genome-scale metabolic model of Arcobacter nitrofigilis DSM 7299: 4 reactions and 5 genes.
The model file names no subsystems; reactions are grouped by the subsystem or pathway that their identifiers have in BiGG, VMH, KEGG or MetaCyc, so a group may be only a fragment of its pathway.

1. Pyruvate carboxylase, EC 6.4.1.1
   ATP + Bicarbonate + Pyruvate => ADP + H+ + Oxaloacetate + Phosphate  (cytosol)
   Genes: WP_013136572.1

2. Pyruvate dehydrogenase (dihydrolipoamide dehydrogenase) reversible, EC 1.8.1.4
   NAD+ + Dihydrolipoamide => H+ + NADH + Lipoamide  (cytosol)

3. FRD5, EC 1.3.99.1
   Fumarate + Menaquinol 6 => Succinate + Menaquinone 6  (cytosol)
   Genes: WP_013134257.1 and WP_013136459.1 and WP_013136461.1

4. MDH4, EC 1.1.99.16
   L-Malate + Menaquinone 6 => Oxaloacetate + Menaquinol 6  (cytosol)
   Genes: WP_013134575.1

Genes: WP_013134257.1, WP_013136459.1, WP_013136461.1, WP_013134575.1, WP_013136572.1

Subsystem: TCA cycle